Inositol phosphate metabolism - Corynebacterium poyangense
KEGG pathway cpoy00562
Organism: Corynebacterium poyangense (Prokaryotes > Bacteria > Actinomycetota > Corynebacterium)
The steps and any description are KEGG's general ones. This genome's genes are matched to them by orthology.
Class: Metabolism > Carbohydrate metabolism

Reactions:
- 1D-myo-Inositol 3-phosphate => myo-Inositol. 1D-myo-Inositol 3-phosphate + H2O <=> myo-Inositol + Orthophosphate (R01187, EC 3.1.3.25). Catalysed by myo-inositol-1(or 4)-monophosphatase: GP475_06685, GP475_07575.
- Inositol 1-phosphate => myo-Inositol. Inositol 1-phosphate + H2O <=> myo-Inositol + Orthophosphate (R01185, EC 3.1.3.25). Catalysed by myo-inositol-1(or 4)-monophosphatase: GP475_06685, GP475_07575.
- 3-Oxopropanoate => Acetyl-CoA. 3-Oxopropanoate + CoA + NAD+ <=> Acetyl-CoA + CO2 + NADH + H+ (R00705, EC 1.2.1.18, 1.2.1.27). Catalysed by malonate-semialdehyde dehydrogenase (acetylating) / methylmalonate-semialdehyde dehydrogenase: mmsA (GP475_08525), mmsA (GP475_00570).
- 3-Oxopropanoate => Acetyl-CoA. 3-Oxopropanoate + CoA + NADP+ <=> Acetyl-CoA + CO2 + NADPH + H+ (R00706, EC 1.2.1.18). Catalysed by malonate-semialdehyde dehydrogenase (acetylating) / methylmalonate-semialdehyde dehydrogenase: mmsA.
- Glycerone phosphate => D-Glyceraldehyde 3-phosphate. D-Glyceraldehyde 3-phosphate <=> Glycerone phosphate (R01015, EC 5.3.1.1). Catalysed by triosephosphate isomerase (TIM): GP475_06205.
- 1D-myo-Inositol 3-phosphate => 1-Phosphatidyl-1D-myo-inositol 3-phosphate. 1D-myo-Inositol 3-phosphate + CDP-diacylglycerol <=> 1-Phosphatidyl-1D-myo-inositol 3-phosphate + CMP (R13328, EC 2.7.8.-). Catalysed by phosphatidylinositol phosphate synthase: GP475_06560.
- myo-Inositol 4-phosphate => myo-Inositol. myo-Inositol 4-phosphate + H2O <=> myo-Inositol + Orthophosphate (R01186, EC 3.1.3.25). Catalysed by myo-inositol-1(or 4)-monophosphatase: GP475_06685, GP475_07575.
- D-Glucose 6-phosphate <=> 1D-myo-Inositol 3-phosphate (R07324, EC 5.5.1.4). Catalysed by myo-inositol-1-phosphate synthase: GP475_12025.
